AGORA2 Dialister invisus DSM 15470: Tryptophan metabolism
Organism: Dialister invisus DSM 15470
3 reactions and 4 genes.

- C-(3-Indolyl)-glycerol 3-phosphate + L-serine => Glyceraldehyde 3-phosphate + Water + L-tryptophan in the cytosol. tryptophan synthase (indoleglycerol phosphate) (EC 4.2.1.20), encoded by 592028.3.291_10.peg or 592028.3.292_11.peg.
- C-(3-Indolyl)-glycerol 3-phosphate => Glyceraldehyde 3-phosphate + Indole in the cytosol. tryptophan synthase (indoleglycerol phosphate) (EC 4.1.2.8, 4.2.1.20), encoded by 592028.3.peg.291 or 592028.3.peg.292.
- Indole + L-serine => Water + L-tryptophan in the cytosol. tryptophan synthase (indole) (EC 4.2.1.122, 4.2.1.20), encoded by 592028.3.peg.291 or 592028.3.peg.292.